Phylloquinone biosynthesis in Solanum lycopersicum

Organism: Solanum lycopersicum. PlantSEED functional roles with their genes and reactions; genes were assigned by protein similarity to curated Arabidopsis enzymes.

Isochorismate synthase (EC 5.4.4.2)
  genes: LOC778225 (Solyc06g071030.2.1)
  Chorismate <=> Isochorismate
2-succinyl-5-enolpyruvyl-6-hydroxy-3-cyclohexene-1-carboxylic-acid synthase (EC 2.2.1.9)
  genes: Solyc04g005200.2.1, Solyc04g005180.2.1, Solyc04g005190.2.1
  2-Oxoglutarate + H+ + Isochorismate <=> CO2 + 2-Succinyl-5-enolpyruvyl-6-hydroxy-3-cyclohexene-1-carboxylate
2-succinyl-6-hydroxy-2,4-cyclohexadiene-1-carboxylate synthase (EC 4.2.99.20)
  genes: Solyc04g005200.2.1, Solyc04g005180.2.1, Solyc04g005190.2.1
  2-Succinyl-5-enolpyruvyl-6-hydroxy-3-cyclohexene-1-carboxylate => Pyruvate + SHCHC
O-succinylbenzoate synthase (EC 4.2.1.113)
  genes: Solyc04g005200.2.1, Solyc04g005180.2.1, Solyc04g005190.2.1
  SHCHC => H2O + Succinylbenzoate
O-succinylbenzoic acid--CoA ligase (EC 6.2.1.26)
  genes: LOC101259906 (Solyc02g069920.2.1)
  ATP + CoA + Succinylbenzoate <=> ADP + Phosphate + Succinylbenzoyl-CoA
Naphthoate synthase (EC 4.1.3.36)
  genes: LOC101247015 (Solyc05g005180.2.1)
  H+ + Succinylbenzoyl-CoA => H2O + 1,4-Dihydroxy-2-naphthoyl-CoA
1,4-dihydroxy-2-naphthoyl-CoA hydrolase (EC 3.1.2.28), plant type
  genes: LOC101245223 (Solyc02g078410.1.1), Solyc03g006440.1.1, LOC101259914 (Solyc03g006450.1.1)
  H2O + 1,4-Dihydroxy-2-naphthoyl-CoA => CoA + H+ + 1-4-Dihydroxy-2-naphthoate
1,4-dihydroxy-2-naphthoate polyprenyltransferase (EC 2.5.1.74)
  genes: LOC101248721 (Solyc01g105460.2.1)
  H+ + 1-4-Dihydroxy-2-naphthoate + Phytyl diphosphate => CO2 + PPi + 3-phytyl-1,4-naphtoquinol
2-heptaprenyl-1,4-naphthoquinone methyltransferase MenG of phylloquinone biosynthesis (EC 2.1.1.-)
  genes: LOC101263675 (Solyc12g019010.1.1)
  S-Adenosyl-L-methionine + 3-phytyl-1,4-naphtoquinol <=> S-Adenosyl-homocysteine + H+ + Phytonadiol
Geranylgeranyl pyrophosphate synthetase (EC 2.5.1.29)
  genes: LOC101249319 (Solyc02g085720.1.1), LOC112940944 (Solyc02g085710.2.1), GGPS2 (Solyc04g079960.1.1), Solyc11g011240.1.1, LOC100037490 (Solyc02g085700.1.1), GGPS (Solyc09g008920.2.1)
  Isopentenyldiphosphate + Farnesyldiphosphate => PPi + Geranylgeranyl diphosphate
Geranylgeranyl diphosphate reductase (EC 1.3.1.83)
  genes: LOC101262299 (Solyc03g115980.1.1), LOC101266160 (Solyc01g088310.2.1)
  NADPH + H+ + Tetrahydrogeranylgeranyl diphosphate => NADP + Phytyl diphosphate
  NADPH + H+ + Dihydrogeranylgeranyl diphosphate => NADP + Tetrahydrogeranylgeranyl diphosphate
  NADPH + H+ + Geranylgeranyl diphosphate => NADP + Dihydrogeranylgeranyl diphosphate
  NADPH + H+ + GG-chl a <=> NADP + dihydroGG-chl a
  NADPH + 2 H+ + tetrahydroGG-chl a <=> NADP + Chlorophyll a
  NADPH + H+ + dihydroGG-chl a <=> NADP + tetrahydroGG-chl a

Class: Cofactors

MetaCyc pathways covered: phylloquinol biosynthesis; phytyl diphosphate biosynthesis